Glycerophospholipid metabolism in Streptococcus uberis 0140J
Subsystem of AGORA2 Streptococcus uberis 0140J, a genome-scale metabolic model of Streptococcus uberis 0140J, version 2.01. It holds 114 reactions and 16 genes.

reaction | equation | compartment | EC | gene rule | PMID
14-methyl-hexa-decanoyl-ACP[acyl-carrier-protein] transferase | 14-methyl-hexa-decanoyl-ACP + CoA <-> acyl carrier protein + fa12coa,Anteiso-C17:0 CoA Anteisoheptadecanoyl-CoA | cytosol | 2.3.1.180 | g.405.peg.738 | -
2-methylbutanoyl-CoA[acyl-carrier-protein] transferase | 2-methylbutanoyl-CoA(4-) + acyl carrier protein <-> 2-methylbutanoyl-ACP,2-methylbutyryl-ACP + CoA | cytosol | 2.3.1.180 | g.405.peg.738 | -
12-methyl-tetra-decanoyl-ACP[acyl-carrier-protein] transferase | 12-methyl-tetra-decanoyl-ACP + CoA <-> acyl carrier protein + fa4coa,Anteiso-C15:0 CoA Anteisopentadecanoyl-CoA | cytosol | 2.3.1.180 | g.405.peg.738 | -
2-methylpropionyl-CoA[acyl-carrier-protein] transferase | acyl carrier protein + isobutyryl-CoA(4-) <-> 2-methylpropionyl-ACP,isobutyryl-ACP + CoA | cytosol | 2.3.1.180 | g.405.peg.738 | -
14-methyl-pentadecanoyl-ACP[acyl-carrier-protein] transferase | 14-methyl-pentadecanoyl-ACP + CoA <-> acyl carrier protein + fa6coa,Iso-C16:0 CoA Isohexadecanoyl-CoA | cytosol | 2.3.1.180 | g.405.peg.738 | -
15-methyl-hexa-decanoyl-ACP[acyl-carrier-protein] transferase | 15-methyl-hexa-decanoyl-ACP + CoA <-> acyl carrier protein + fa11coa, Iso-C17:0 CoA Isoheptadecanoyl-CoA | cytosol | 2.3.1.180 | g.405.peg.738 | -
13-methyl-tetra-decanoyl-ACP[acyl-carrier-protein] transferase | 13-methyl-tetra-decanoyl-ACP + CoA <-> acyl carrier protein + fa3coa,Iso-C15:0 CoA Isopentadecanoyl-CoA | cytosol | 2.3.1.180 | g.405.peg.738 | -
12-methyl-tridecanoyl-ACP[acyl-carrier-protein] transferase | 12-methyl-tridecanoyl-ACP + CoA <-> acyl carrier protein + fa1coa,Iso-C14:0 CoA Isotetradecanoyl-CoA | cytosol | 2.3.1.180 | g.405.peg.738 | -
3-methylbutanoyl-CoA[acyl-carrier-protein] transferase | acyl carrier protein + Isovaleryl-CoA <-> 3-methylbutanoyl-ACP,isovaleryl-ACP + CoA | cytosol | 2.3.1.180 | g.405.peg.738 | -
hexadecanoyl-ACP[acyl-carrier-protein] transferase | CoA + Palmitoyl-ACP (n-C16:0ACP) <-> acyl carrier protein + Palmitoyl-CoA (n-C16:0CoA) | cytosol | 2.3.1.180 | g.405.peg.738 | -
stearyl-ACP[acyl-carrier-protein] transferase | CoA + Octadecanoyl-ACP (n-C18:0ACP) <-> acyl carrier protein + Stearoyl-CoA (n-C18:0CoA) | cytosol | 2.3.1.180 | g.405.peg.738 | -
tetradecanoyl-ACP[acyl-carrier-protein] transferase | CoA + Myristoyl-ACP (n-C14:0ACP) <-> acyl carrier protein + Tetradecanoyl-CoA (n-C14:0CoA) | cytosol | 2.3.1.180 | g.405.peg.738 | -
myristoyl-1-acylglycerol-3-phosphate O-acyltransferase | 1-tetradecanoyl-sn-glycerol 3-phosphate + Tetradecanoyl-CoA (n-C14:0CoA) -> CoA + 1,2-ditetradecanoyl-sn-glycerol 3-phosphate | cytosol | 2.3.1.51 | g.405.peg.946 | -
CDP-diacylglycerol synthetase (n-C14:0) | CTP + H+ + 1,2-ditetradecanoyl-sn-glycerol 3-phosphate -> CDP-1,2-ditetradecanoylglycerol + Diphosphate | cytosol | 2.7.7.41 | g.405.peg.630 | -
Phosphatidylglycerol synthase (n-C14:0) | CDP-1,2-ditetradecanoylglycerol + Glycerol 3-phosphate -> CMP + H+ + Phosphatidylglycerophosphate (ditetradecanoyl, n-C14:0) | cytosol | 2.7.8.5 | g.405.peg.713 | -
stearoyl-1-acylglycerol-3-phosphate O-acyltransferase | 1-octadecanoyl-sn-glycerol 3-phosphate + Stearoyl-CoA (n-C18:0CoA) -> CoA + 1,2-dioctadecanoyl-sn-glycerol 3-phosphate | cytosol | 2.3.1.51 | g.405.peg.946 | -
CDP-diacylglycerol synthetase (n-C18:0) | CTP + H+ + 1,2-dioctadecanoyl-sn-glycerol 3-phosphate -> CDP-1,2-dioctadecanoylglycerol + Diphosphate | cytosol | 2.7.7.41 | g.405.peg.630 | -
Phosphatidylglycerol synthase (n-C18:0) | CDP-1,2-dioctadecanoylglycerol + Glycerol 3-phosphate -> CMP + H+ + Phosphatidylglycerophosphate (dioctadecanoyl, n-C18:0) | cytosol | 2.7.8.5 | g.405.peg.713 | -
phosphatidylglycerol phosphate phosphatase (n-C18:0) | H2O + Phosphatidylglycerophosphate (dioctadecanoyl, n-C18:0) -> Phosphatidylglycerol (dioctadecanoyl, n-C18:0) + phosphate | cytosol | 3.1.3.27 | - | -
stearoyl-cardiolipin synthase | 2 Phosphatidylglycerol (dioctadecanoyl, n-C18:0) <-> cardiolipin (tetraoctadecanoyl, n-C18:0) + Glycerol | cytosol | 2.7.8.- | g.405.peg.1815 | -
myristoyl-cardiolipin synthase | 2 Phosphatidylglycerol (ditetradecanoyl, n-C14:0) <-> cardiolipin (tetratetradecanoyl, n-C14:0) + Glycerol | cytosol | 2.7.8.- | g.405.peg.1815 | -
palmitoyl-cardiolipin synthase | 2 Phosphatidylglycerol (dihexadecanoyl, n-C16:0) <-> cardiolipin (tetrahexadecanoyl, n-C16:0) + Glycerol | cytosol | 2.7.8.- | g.405.peg.1815 | -
anteisopentadecanoyl-cardiolipin synthase | 2 Phosphatidylglycerol (12-methyl-tetradecanoyl, anteiso-C15) <-> cardiolipin (12-methyl-tetradecanoyl, anteiso-C15) + Glycerol | cytosol | 2.7.8.- | g.405.peg.1815 | -
anteisoheptadecanoyl-cardiolipin synthase | 2 Phosphatidylglycerol (14-methyl-hexadecanoyl, anteiso-C17) <-> cardiolipin (14-methyl-hexadecanoyl, anteiso-C17) + Glycerol | cytosol | 2.7.8.- | g.405.peg.1815 | -
isotetradecanoyl-cardiolipin synthase | 2 Phosphatidylglycerol (12-methyltridecanoyl, iso-C14) <-> cardiolipin (12-methyl-tridecanoyl, iso-C14) + Glycerol | cytosol | 2.7.8.- | g.405.peg.1815 | -
isopentadecanoyl-cardiolipin synthase | 2 Phosphatidylglycerol (13-methyltetradecanoyl, iso-C15) <-> cardiolipin (13-methyl-tetradecanoyl, iso-C15) + Glycerol | cytosol | 2.7.8.- | g.405.peg.1815 | -
isohexadecanoyl-cardiolipin synthase | 2 Phosphatidylglycerol (14-methylpentadecanoyl, iso-C16) <-> cardiolipin (14-methyl-pentadecanoyl, iso-C16) + Glycerol | cytosol | 2.7.8.- | g.405.peg.1815 | -
isoheptadecanoyl-cardiolipin synthase | 2 Phosphatidylglycerol (15-methyl-hexadecanoyl, iso-C17) <-> cardiolipin (15-methyl-hexadecanoyl, iso-C17) + Glycerol | cytosol | 2.7.8.- | g.405.peg.1815 | -
Glycerol Kinase | ATP + Glycerol -> ADP + Glycerol 3-phosphate + H+ | cytosol | 2.7.1.30 | g.405.peg.192 | -
glycerol-3-phosphate acyltransferase (C12:0) | Dodecanoyl-ACP (n-C12:0ACP) + Glycerol 3-phosphate -> 1-acyl-sn-glycerol 3-phosphate(2-) + acyl carrier protein | cytosol | 2.3.1.15 | g.405.peg.1506 and g.405.peg.820 | -
1-tetradecanoyl-sn-glycerol 3-phosphate O-acyltransferase (n-C12:0) | 1-acyl-sn-glycerol 3-phosphate(2-) + Dodecanoyl-ACP (n-C12:0ACP) -> acyl carrier protein + 1,2-didodecanoyl-sn-glycerol 3-phosphate | cytosol | 2.3.1.51 | g.405.peg.946 | -
CDP-diacylglycerol synthetase (n-C12:0) | CTP + H+ + 1,2-didodecanoyl-sn-glycerol 3-phosphate -> CDP-1,2-didodecanoylglycerol + Diphosphate | cytosol | 2.7.7.41 | g.405.peg.630 | -
Phosphatidylglycerol synthase (n-C12:0) | CDP-1,2-didodecanoylglycerol + Glycerol 3-phosphate -> CMP + H+ + Phosphatidylglycerophosphate (didodecanoyl, n-C12:0) | cytosol | 2.7.8.5 | g.405.peg.713 | -
glycerol-3-phosphate acyltransferase (C14:0) | Glycerol 3-phosphate + Myristoyl-ACP (n-C14:0ACP) -> 1-tetradecanoyl-sn-glycerol 3-phosphate + acyl carrier protein | cytosol | 2.3.1.15 | g.405.peg.1506 and g.405.peg.820 | -
1-tetradecanoyl-sn-glycerol 3-phosphate O-acyltransferase (n-C14:0) | 1-tetradecanoyl-sn-glycerol 3-phosphate + Myristoyl-ACP (n-C14:0ACP) -> acyl carrier protein + 1,2-ditetradecanoyl-sn-glycerol 3-phosphate | cytosol | 2.3.1.51 | g.405.peg.946 | -
glycerol-3-phosphate acyltransferase (C14:1) | Glycerol 3-phosphate + cis-tetradec-7-enoyl-[acyl-carrier protein] (n-C14:1) -> 1-tetradec-7-enoyl-sn-glycerol 3-phosphate + acyl carrier protein | cytosol | 2.3.1.15 | g.405.peg.1506 and g.405.peg.820 | -
1-tetradec-7-enoyl-sn-glycerol 3-phosphate O-acyltransferase (n-C14:1) | 1-tetradec-7-enoyl-sn-glycerol 3-phosphate + cis-tetradec-7-enoyl-[acyl-carrier protein] (n-C14:1) -> acyl carrier protein + 1,2-ditetradec-7-enoyl-sn-glycerol 3-phosphate | cytosol | 2.3.1.51 | g.405.peg.946 | -
CDP-diacylglycerol synthetase (n-C14:1) | CTP + H+ + 1,2-ditetradec-7-enoyl-sn-glycerol 3-phosphate -> CDP-1,2-ditetradec-7-enoylglycerol + Diphosphate | cytosol | 2.7.7.41 | g.405.peg.630 | -
Phosphatidylglycerol synthase (n-C14:1) | CDP-1,2-ditetradec-7-enoylglycerol + Glycerol 3-phosphate -> CMP + H+ + Phosphatidylglycerophosphate (ditetradec-7-enoyl, n-C14:1) | cytosol | 2.7.8.5 | g.405.peg.713 | -
glycerol-3-phosphate acyltransferase (C16:0) | Glycerol 3-phosphate + Palmitoyl-ACP (n-C16:0ACP) -> 1-hexadecanoyl-sn-glycerol 3-phosphate + acyl carrier protein | cytosol | 2.3.1.15 | g.405.peg.820 and g.405.peg.1506 | -
palmitoyl-1-acylglycerol-3-phosphate O-acyltransferase | 1-hexadecanoyl-sn-glycerol 3-phosphate + Palmitoyl-CoA (n-C16:0CoA) -> CoA + 1,2-dihexadecanoyl-sn-glycerol 3-phosphate | cytosol | 2.3.1.51 | g.405.peg.946 | -
CDP-diacylglycerol synthetase (n-C16:0) | CTP + H+ + 1,2-dihexadecanoyl-sn-glycerol 3-phosphate -> CDP-1,2-dihexadecanoylglycerol + Diphosphate | cytosol | 2.7.7.41 | g.405.peg.630 | -
Phosphatidylglycerol synthase (n-C16:0) | CDP-1,2-dihexadecanoylglycerol + Glycerol 3-phosphate -> CMP + H+ + Phosphatidylglycerophosphate (dihexadecanoyl, n-C16:0) | cytosol | 2.7.8.5 | g.405.peg.713 | -
1-hexadecanoyl-sn-glycerol 3-phosphate O-acyltransferase (n-C16:0) | 1-hexadecanoyl-sn-glycerol 3-phosphate + Palmitoyl-ACP (n-C16:0ACP) -> acyl carrier protein + 1,2-dihexadecanoyl-sn-glycerol 3-phosphate | cytosol | 2.3.1.51 | g.405.peg.946 | -
glycerol-3-phosphate acyltransferase (C16:1) | Glycerol 3-phosphate + cis-hexadec-9-enoyl-[acyl-carrier protein] (n-C16:1) -> 1-hexadec-9-enoyl-sn-glycerol 3-phosphate + acyl carrier protein | cytosol | 2.3.1.15 | g.405.peg.820 and g.405.peg.1506 | -
1-hexadec-7-enoyl-sn-glycerol 3-phosphate O-acyltransferase (n-C16:1) | 1-hexadec-9-enoyl-sn-glycerol 3-phosphate + cis-hexadec-9-enoyl-[acyl-carrier protein] (n-C16:1) -> acyl carrier protein + 1,2-dihexadec-9-enoyl-sn-glycerol 3-phosphate | cytosol | 2.3.1.51 | g.405.peg.946 | -
CDP-diacylglycerol synthetase (n-C16:1) | CTP + H+ + 1,2-dihexadec-9-enoyl-sn-glycerol 3-phosphate -> CDP-1,2-dihexadec-9-enoylglycerol + Diphosphate | cytosol | 2.7.7.41 | g.405.peg.630 | -
Phosphatidylglycerol synthase (n-C16:1) | CDP-1,2-dihexadec-9-enoylglycerol + Glycerol 3-phosphate -> CMP + H+ + Phosphatidylglycerophosphate (dihexadec-9-enoyl, n-C16:1) | cytosol | 2.7.8.5 | g.405.peg.713 | -
glycerol-3-phosphate acyltransferase (C18:0) | Glycerol 3-phosphate + Octadecanoyl-ACP (n-C18:0ACP) -> 1-octadecanoyl-sn-glycerol 3-phosphate + acyl carrier protein | cytosol | 2.3.1.15 | g.405.peg.1506 and g.405.peg.820 | -
1-octadecanoyl-sn-glycerol 3-phosphate O-acyltransferase (n-C18:0) | 1-octadecanoyl-sn-glycerol 3-phosphate + Octadecanoyl-ACP (n-C18:0ACP) -> acyl carrier protein + 1,2-dioctadecanoyl-sn-glycerol 3-phosphate | cytosol | 2.3.1.51 | g.405.peg.946 | -
Phosphatidate phosphatase (n-C18:0) | H2O + 1,2-dioctadecanoyl-sn-glycerol 3-phosphate -> 1,2-Diacyl-sn-glycerol (dioctadecanoyl, n-C18:0) + phosphate | cytosol | 3.1.3.4 | - | -
diacylglycerol kinase (n-C18:0) | 1,2-Diacyl-sn-glycerol (dioctadecanoyl, n-C18:0) + ATP -> ADP + H+ + 1,2-dioctadecanoyl-sn-glycerol 3-phosphate | cytosol | 2.7.1.107 | g.405.peg.1000 | -
glycerol-3-phosphate acyltransferase (C18:1) | Glycerol 3-phosphate + cis-octadec-11-enoyl-[acyl-carrier protein] (n-C18:1) -> 1-octadec-11-enoyl-sn-glycerol 3-phosphate + acyl carrier protein | cytosol | 2.3.1.15 | g.405.peg.1506 and g.405.peg.820 | -
1-octadec-7-enoyl-sn-glycerol 3-phosphate O-acyltransferase (n-C18:1) | 1-octadec-11-enoyl-sn-glycerol 3-phosphate + cis-octadec-11-enoyl-[acyl-carrier protein] (n-C18:1) -> acyl carrier protein + 1,2-dioctadec-11-enoyl-sn-glycerol 3-phosphate | cytosol | 2.3.1.51 | g.405.peg.946 | -
CDP-diacylglycerol synthetase (n-C18:1) | CTP + H+ + 1,2-dioctadec-11-enoyl-sn-glycerol 3-phosphate -> CDP-1,2-dioctadec-11-enoylglycerol + Diphosphate | cytosol | 2.7.7.41 | g.405.peg.630 | -
Phosphatidylglycerol synthase (n-C18:1) | CDP-1,2-dioctadec-11-enoylglycerol + Glycerol 3-phosphate -> CMP + H+ + Phosphatidylglycerophosphate (dioctadec-11-enoyl, n-C18:1) | cytosol | 2.7.8.5 | g.405.peg.713 | -
anteisopentadecanoyl-glycerol-3-phosphate O-acyltransferase | fa4coa,Anteiso-C15:0 CoA Anteisopentadecanoyl-CoA + Glycerol 3-phosphate + H+ -> 1-anteisopentadecanoyl-sn-glycerol 3-phosphate (12-methyl-tetradecanoyl, anteiso-C15) + CoA | cytosol | 2.3.1.15 | g.405.peg.1506 and g.405.peg.820 | -
anteisopentadecanoyl-1-acylglycerol-3-phosphate O-acyltransferase | 1-anteisopentadecanoyl-sn-glycerol 3-phosphate (12-methyl-tetradecanoyl, anteiso-C15) + fa4coa,Anteiso-C15:0 CoA Anteisopentadecanoyl-CoA -> CoA + H+ + 1,2-dianteisopentadecanoyl-sn-glycerol 3-phosphate (12-methyl-tetradecanoyl, anteiso-C15) | cytosol | 2.3.1.51 | g.405.peg.946 | -
anteisopentadecanoyl-phosphatidate cytidylyltransferase | CTP + H+ + 1,2-dianteisopentadecanoyl-sn-glycerol 3-phosphate (12-methyl-tetradecanoyl, anteiso-C15) -> CDP-1,2-dianteisopentadecanoylglycerol (12-methyl-tetradecanoyl, anteiso-C15) + Diphosphate | cytosol | 2.7.7.41 | g.405.peg.630 | -
anteisopentadecanoyl-CDPdiacylglycerolsn-glycerol-3-phosphate 3-phosphatidyltransferase | CDP-1,2-dianteisopentadecanoylglycerol (12-methyl-tetradecanoyl, anteiso-C15) + Glycerol 3-phosphate -> CMP + H+ + Phosphatidylglycerophosphate (12-methyl-tetradecanoyl, anteiso-C15) | cytosol | 2.7.8.5 | g.405.peg.713 | -
anteisoheptadecanoyl-glycerol-3-phosphate O-acyltransferase | fa12coa,Anteiso-C17:0 CoA Anteisoheptadecanoyl-CoA + Glycerol 3-phosphate -> 1-anteisoheptadecanoyl-sn-glycerol 3-phosphate (14-methyl-hexadecanoyl, anteiso-C17) + CoA | cytosol | 2.3.1.15 | g.405.peg.1506 and g.405.peg.820 | -
anteisoheptadecanoyl-1-acylglycerol-3-phosphate O-acyltransferase | 1-anteisoheptadecanoyl-sn-glycerol 3-phosphate (14-methyl-hexadecanoyl, anteiso-C17) + fa12coa,Anteiso-C17:0 CoA Anteisoheptadecanoyl-CoA -> CoA + 1,2-dianteisoheptadecanoyl-sn-glycerol 3-phosphate (14-methyl-hexadecanoyl, anteiso-C17) | cytosol | 2.3.1.51 | g.405.peg.946 | -
anteisoheptadecanoyl-phosphatidate cytidylyltransferase | CTP + H+ + 1,2-dianteisoheptadecanoyl-sn-glycerol 3-phosphate (14-methyl-hexadecanoyl, anteiso-C17) -> CDP-1,2-dianteisoheptadecanoylglycerol (14-methyl-hexadecanoyl, anteiso-C17) + Diphosphate | cytosol | 2.7.7.41 | g.405.peg.630 | -
anteisoheptadecanoyl-CDPdiacylglycerolsn-glycerol-3-phosphate 3-phosphatidyltransferase | CDP-1,2-dianteisoheptadecanoylglycerol (14-methyl-hexadecanoyl, anteiso-C17) + Glycerol 3-phosphate -> CMP + H+ + Phosphatidylglycerophosphate (14-methyl-hexadecanoyl, anteiso-C17) | cytosol | 2.7.8.5 | g.405.peg.713 | -
anteisoheptadecanoyl-Phosphatidylglycerophosphate phosphohydrolase | H2O + Phosphatidylglycerophosphate (14-methyl-hexadecanoyl, anteiso-C17) -> Phosphatidylglycerol (14-methyl-hexadecanoyl, anteiso-C17) + phosphate | cytosol | 3.1.3.27 | - | -
anteisoheptadecanoyl-CDPdiacylglycerol-serine O-phosphatidyltransferase | CDP-1,2-dianteisoheptadecanoylglycerol (14-methyl-hexadecanoyl, anteiso-C17) + L-serine -> CMP + H+ + Phosphatidylserine (14-methyl-hexadecanoyl, anteiso-C17) | cytosol | 2.7.8.8 | - | -
anteisoheptadecanoyl-phosphatidylserine decarboxylase | H+ + Phosphatidylserine (14-methyl-hexadecanoyl, anteiso-C17) -> CO2 + Phosphatidylethanolamine (14-methyl-hexadecanoyl, anteiso-C17) | cytosol | 4.1.1.65 | - | -
anteisoheptadecanoyl-phosphatidic acid phosphatase | H2O + 1,2-dianteisoheptadecanoyl-sn-glycerol 3-phosphate (14-methyl-hexadecanoyl, anteiso-C17) -> 1,2-Dianteisoheptadecanoyl-sn-glycerol + phosphate | cytosol | 3.1.3.4 | - | -
anteisoheptadecanoyl-UDP-glucosyltransferase (monoglucosyl) | 1,2-Dianteisoheptadecanoyl-sn-glycerol + UDPglucose <-> H+ + Monoglucosyl-1,2 dianteisoheptadecanoylglycerol + UDP | cytosol | - | - | -
anteisoheptadecanoyl-UDP-glucosyltransferase (diglucosyl) | Monoglucosyl-1,2 dianteisoheptadecanoylglycerol + UDPglucose <-> Diglucosyl-1,2 dianteisoheptadecanoylglycerol + H+ + UDP | cytosol | - | - | -
anteisoheptadecanoyl-Diacylglycerol kinase | 1,2-Dianteisoheptadecanoyl-sn-glycerol + ATP -> ADP + H+ + 1,2-dianteisoheptadecanoyl-sn-glycerol 3-phosphate (14-methyl-hexadecanoyl, anteiso-C17) | cytosol | 2.7.1.107 | g.405.peg.1000 | -
isotetradecanoyl-glycerol-3-phosphate O-acyltransferase | Glycerol 3-phosphate + H+ + fa1coa,Iso-C14:0 CoA Isotetradecanoyl-CoA -> 1-isotetradecanoyl-sn-glycerol 3-phosphate (12-methyl-tridecanoyl, iso-C14) + CoA | cytosol | 2.3.1.15 | g.405.peg.820 and g.405.peg.1506 | -
isotetradecanoyl-1-acylglycerol-3-phosphate O-acyltransferase | 1-isotetradecanoyl-sn-glycerol 3-phosphate (12-methyl-tridecanoyl, iso-C14) + fa1coa,Iso-C14:0 CoA Isotetradecanoyl-CoA -> CoA + H+ + 1,2-diisotetradecanoyl-sn-glycerol 3-phosphate (12-methyl-tridecanoyl, iso-C14) | cytosol | 2.3.1.51 | g.405.peg.946 | -
isotetradecanoyl-phosphatidate cytidylyltransferase | CTP + H+ + 1,2-diisotetradecanoyl-sn-glycerol 3-phosphate (12-methyl-tridecanoyl, iso-C14) -> CDP-1,2-diisotetradecanoylglycerol (12-methyl-tridecanoyl, iso-C14) + Diphosphate | cytosol | 2.7.7.41 | g.405.peg.630 | -
isotetradecanoyl-CDPdiacylglycerolsn-glycerol-3-phosphate 3-phosphatidyltransferase | CDP-1,2-diisotetradecanoylglycerol (12-methyl-tridecanoyl, iso-C14) + Glycerol 3-phosphate -> CMP + H+ + Phosphatidylglycerophosphate (12-methyltridecanoyl, iso-C14) | cytosol | 2.7.8.5 | g.405.peg.713 | -
isopentadecanoyl-glycerol-3-phosphate O-acyltransferase | Glycerol 3-phosphate + H+ + fa3coa,Iso-C15:0 CoA Isopentadecanoyl-CoA -> 1-isopentadecanoyl-sn-glycerol 3-phosphate (13-methyl-tetradecanoyl, iso-C15) + CoA | cytosol | 2.3.1.15 | g.405.peg.1506 and g.405.peg.820 | -
isopentadecanoyl-1-acylglycerol-3-phosphate O-acyltransferase | 1-isopentadecanoyl-sn-glycerol 3-phosphate (13-methyl-tetradecanoyl, iso-C15) + fa3coa,Iso-C15:0 CoA Isopentadecanoyl-CoA -> CoA + H+ + 1,2-diisopentadecanoyl-sn-glycerol 3-phosphate (13-methyl-tetradecanoyl, iso-C15) | cytosol | 2.3.1.51 | g.405.peg.946 | -
isopentadecanoyl-phosphatidate cytidylyltransferase | CTP + H+ + 1,2-diisopentadecanoyl-sn-glycerol 3-phosphate (13-methyl-tetradecanoyl, iso-C15) -> CDP-1,2-diisopentadecanoylglycerol (13-methyl-tetradecanoyl, iso-C15) + Diphosphate | cytosol | 2.7.7.41 | g.405.peg.630 | -
isopentadecanoyl-CDPdiacylglycerolsn-glycerol-3-phosphate 3-phosphatidyltransferase | CDP-1,2-diisopentadecanoylglycerol (13-methyl-tetradecanoyl, iso-C15) + Glycerol 3-phosphate -> CMP + H+ + Phosphatidylglycerophosphate (13-methyltetradecanoyl, iso-C15) | cytosol | 2.7.8.5 | g.405.peg.713 | -
isohexadecanoyl-glycerol-3-phosphate O-acyltransferase | Glycerol 3-phosphate + H+ + fa6coa,Iso-C16:0 CoA Isohexadecanoyl-CoA -> 1-isohexadecanoyl-sn-glycerol 3-phosphate (14-methyl-pentadecanoyl, iso-C16) + CoA | cytosol | 2.3.1.15 | g.405.peg.1506 and g.405.peg.820 | -
isohexadecanoyl-1-acylglycerol-3-phosphate O-acyltransferase | 1-isohexadecanoyl-sn-glycerol 3-phosphate (14-methyl-pentadecanoyl, iso-C16) + fa6coa,Iso-C16:0 CoA Isohexadecanoyl-CoA -> CoA + H+ + 1,2-diisohexadecanoyl-sn-glycerol 3-phosphate (14-methyl-pentadecanoyl, iso-C16) | cytosol | 2.3.1.51 | g.405.peg.946 | -
isohexadecanoyl-phosphatidate cytidylyltransferase | CTP + H+ + 1,2-diisohexadecanoyl-sn-glycerol 3-phosphate (14-methyl-pentadecanoyl, iso-C16) -> CDP-1,2-diisohexadecanoylglycerol (14-methyl-pentadecanoyl, iso-C16) + Diphosphate | cytosol | 2.7.7.41 | g.405.peg.630 | -
isohexadecanoyl-CDPdiacylglycerolsn-glycerol-3-phosphate 3-phosphatidyltransferase | CDP-1,2-diisohexadecanoylglycerol (14-methyl-pentadecanoyl, iso-C16) + Glycerol 3-phosphate -> CMP + H+ + Phosphatidylglycerophosphate (14-methylpentadecanoyl, iso-C16) | cytosol | 2.7.8.5 | g.405.peg.713 | -
isoheptadecanoyl-glycerol-3-phosphate O-acyltransferase | Glycerol 3-phosphate + fa11coa, Iso-C17:0 CoA Isoheptadecanoyl-CoA -> 1-isoheptadecanoyl-sn-glycerol 3-phosphate (15-methyl-hexadecanoyl, iso-C17) + CoA | cytosol | 2.3.1.15 | g.405.peg.820 and g.405.peg.1506 | -
isoheptadecanoyl-1-acylglycerol-3-phosphate O-acyltransferase | 1-isoheptadecanoyl-sn-glycerol 3-phosphate (15-methyl-hexadecanoyl, iso-C17) + fa11coa, Iso-C17:0 CoA Isoheptadecanoyl-CoA -> CoA + 1,2-diisoheptadecanoyl-sn-glycerol 3-phosphate (15-methyl-hexadecanoyl, iso-C17) | cytosol | 2.3.1.51 | g.405.peg.946 | -
isoheptadecanoyl-phosphatidate cytidylyltransferase | CTP + H+ + 1,2-diisoheptadecanoyl-sn-glycerol 3-phosphate (15-methyl-hexadecanoyl, iso-C17) -> CDP-1,2-diisoheptadecanoylglycerol (15-methyl-hexadecanoyl, iso-C17) + Diphosphate | cytosol | 2.7.7.41 | g.405.peg.630 | -
isoheptadecanoyl-CDPdiacylglycerolsn-glycerol-3-phosphate 3-phosphatidyltransferase | CDP-1,2-diisoheptadecanoylglycerol (15-methyl-hexadecanoyl, iso-C17) + Glycerol 3-phosphate -> CMP + H+ + Phosphatidylglycerophosphate (15-methyl-hexadecanoyl, iso-C17) | cytosol | 2.7.8.5 | g.405.peg.713 | -
isoheptadecanoyl-Phosphatidylglycerophosphate phosphohydrolase | H2O + Phosphatidylglycerophosphate (15-methyl-hexadecanoyl, iso-C17) -> Phosphatidylglycerol (15-methyl-hexadecanoyl, iso-C17) + phosphate | cytosol | 3.1.3.27 | - | -
isoheptadecanoyl-CDPdiacylglycerol-serine O-phosphatidyltransferase | CDP-1,2-diisoheptadecanoylglycerol (15-methyl-hexadecanoyl, iso-C17) + L-serine -> CMP + H+ + Phosphatidylserine (15-methyl-hexadecanoyl, iso-C17) | cytosol | 2.7.8.8 | - | -
isoheptadecanoyl-phosphatidylserine decarboxylase | H+ + Phosphatidylserine (15-methyl-hexadecanoyl, iso-C17) -> CO2 + Phosphatidylethanolamine (15-methyl-hexadecanoyl, iso-C17) | cytosol | 4.1.1.65 | - | -
isoheptadecanoyl-phosphatidic acid phosphatase | H2O + 1,2-diisoheptadecanoyl-sn-glycerol 3-phosphate (15-methyl-hexadecanoyl, iso-C17) -> 1,2-Diisoheptadecanoyl-sn-glycerol + phosphate | cytosol | 3.1.3.4 | - | -
isoheptadecanoyl-Diacylglycerol kinase | 1,2-Diisoheptadecanoyl-sn-glycerol + ATP -> ADP + H+ + 1,2-diisoheptadecanoyl-sn-glycerol 3-phosphate (15-methyl-hexadecanoyl, iso-C17) | cytosol | 2.7.1.107 | g.405.peg.1000 | -
glycerol-3-phosphate cytidylyltransferase | CTP + Glycerol 3-phosphate + H+ -> CDPglycerol + Diphosphate | cytosol | 2.7.7.39 | - | -
Glycerol-3-Phosphate Dehydrogenase (NAD) | Glycerol 3-phosphate + NAD+ <-> Dihydroxyacetone phosphate + H+ + NADH | cytosol | 1.1.1.94 | g.405.peg.851 or g.405.peg.851 | -
glycerol-3-phosphate dehydrogenase (NADP) | Glycerol 3-phosphate + NADP+ -> Dihydroxyacetone phosphate + H+ + NADPH | cytosol | 1.1.1.94 | g.405.peg.851 or g.405.peg.851 | -
glycerol 3 phosphate oxidase | Glycerol 3-phosphate + O2 -> Dihydroxyacetone phosphate + Hydrogen peroxide | cytosol | 1.1.3.21 | g.405.peg.216 | -
Phosphatidylserine syntase (n-C18:0) | CDP-1,2-dioctadecanoylglycerol + L-serine -> CMP + H+ + phosphatidylserine (dioctadecanoyl, n-C18:0) | cytosol | 2.7.8.8 | - | -
Phosphatidylserine decarboxylase (n-C18:0) | H+ + phosphatidylserine (dioctadecanoyl, n-C18:0) -> CO2 + phosphatidylethanolamine (dioctadecanoyl, n-C18:0) | cytosol | 4.1.1.65 | - | -
apolipoprotein N acyl transferase | Acetyl-CoA + H2O + 2,3,4,5-Tetrahydrodipicolinate <-> N Acetyl L 2 amino 6 oxopimelate + CoA | cytosol | 2.3.1.- | 218495.5.20.peg | -
diacylglycerol kinase (n-C12:0) | 1,2-Diacyl-sn-glycerol (didodecanoyl, n-C12:0) + ATP -> ADP + H+ + 1,2-didodecanoyl-sn-glycerol 3-phosphate | cytosol | 2.7.1.107 | g.405.peg.1000 | -
diacylglycerol kinase (n-C14:0) | 1,2-Diacyl-sn-glycerol (ditetradecanoyl, n-C14:0) + ATP -> ADP + H+ + 1,2-ditetradecanoyl-sn-glycerol 3-phosphate | cytosol | 2.7.1.107 | g.405.peg.1000 | -
diacylglycerol kinase (n-C14:1) | 1,2-Diacyl-sn-glycerol (ditetradec-7-enoyl, n-C14:1) + ATP -> ADP + H+ + 1,2-ditetradec-7-enoyl-sn-glycerol 3-phosphate | cytosol | 2.7.1.107 | g.405.peg.1000 | -
diacylglycerol kinase (n-C16:0) | 1,2-Diacyl-sn-glycerol (dihexadecanoyl, n-C16:0) + ATP -> ADP + H+ + 1,2-dihexadecanoyl-sn-glycerol 3-phosphate | cytosol | 2.7.1.107 | g.405.peg.1000 | -
diacylglycerol kinase (n-C16:1) | 1,2-Diacyl-sn-glycerol (dihexadec-9-enoyl, n-C16:1) + ATP -> ADP + H+ + 1,2-dihexadec-9-enoyl-sn-glycerol 3-phosphate | cytosol | 2.7.1.107 | g.405.peg.1000 | -
diacylglycerol kinase (n-C18:1) | 1,2-Diacyl-sn-glycerol (dioctadec-11-enoyl, n-C18:1) + ATP -> ADP + H+ + 1,2-dioctadec-11-enoyl-sn-glycerol 3-phosphate | cytosol | 2.7.1.107 | g.405.peg.1000 | -
Glycerophosphodiester Phosphodiesterase (Glycerophosphocholine) | sn-Glycero-3-phosphocholine + H2O -> Choline + Glycerol 3-phosphate + H+ | cytosol | 3.1.4.2, 3.1.4.46 | g.405.peg.1258 or g.405.peg.1687 | -
Choline Kinase | ATP + Choline -> ADP + choline phosphate(1-) + H+ | cytosol | 2.7.1.32 | g.405.peg.1059 | -
Glycerophosphodiester phosphodiesterase (Glycerophosphoethanolamine) | sn-Glycero-3-phosphoethanolamine + H2O -> Ethanolamine + Glycerol 3-phosphate + H+ | cytosol | 3.1.4.46 | g.405.peg.1687 or g.405.peg.1258 | -
Glycerophosphodiester phosphodiesterase (Glycerophosphoglycerol) | Glycerophosphoglycerol + H2O -> Glycerol 3-phosphate + Glycerol + H+ | cytosol | 3.1.4.46 | g.405.peg.1258 or g.405.peg.1687 | -
anteisopentadecanoyl-Diacylglycerol kinase | 1,2-Dianteisopentadecanoyl-sn-glycerol + ATP -> ADP + H+ + 1,2-dianteisopentadecanoyl-sn-glycerol 3-phosphate (12-methyl-tetradecanoyl, anteiso-C15) | cytosol | 2.7.1.107 | g.405.peg.1000 | -
isohexadecanoyl-Diacylglycerol kinase | 1,2-Diisohexadecanoyl-sn-glycerol + ATP -> ADP + H+ + 1,2-diisohexadecanoyl-sn-glycerol 3-phosphate (14-methyl-pentadecanoyl, iso-C16) | cytosol | 2.7.1.107 | g.405.peg.1000 | -
isopentadecanoyl-Diacylglycerol kinase | 1,2-Diisopentadecanoyl-sn-glycerol + ATP -> ADP + H+ + 1,2-diisopentadecanoyl-sn-glycerol 3-phosphate (13-methyl-tetradecanoyl, iso-C15) | cytosol | 2.7.1.107 | g.405.peg.1000 | -
isotetradecanoyl-Diacylglycerol kinase | 1,2-Diisotetradecanoyl-sn-glycerol + ATP -> ADP + H+ + 1,2-diisotetradecanoyl-sn-glycerol 3-phosphate (12-methyl-tridecanoyl, iso-C14) | cytosol | 2.7.1.107 | g.405.peg.1000 | -
Phosphoethanolamine Cytidyltransferase | CTP + O-phosphonatoethanaminium(1-) + H+ -> CDP-ethanolamine(1-) + Diphosphate | cytosol | 2.7.7.14 | g.405.peg.1669 | -

Genes: g.405.peg.738, g.405.peg.946, 218495.5.20.peg, g.405.peg.1059, g.405.peg.1815, g.405.peg.1000, g.405.peg.630, g.405.peg.1506, g.405.peg.820, g.405.peg.851, g.405.peg.216, g.405.peg.192, g.405.peg.1258, g.405.peg.1687, g.405.peg.1669, g.405.peg.713